# MAPK signaling pathway - Apodemus sylvaticus (European woodmouse)
KEGG pathway asyl04010
Organism: Apodemus sylvaticus (European woodmouse) (Eukaryotes > Animals > Mammals > Rodents)
Genes are placed on KEGG's reference pathway by orthology. The organism may not use every step.
Class: Environmental Information Processing > Signal transduction

Interactions and regulation (reference wiring, genes placed by orthology):
- Key: -> activation, -| inhibition, => induced expression, =| repressed expression, --- binding, -+- dissociation, ..> indirect effect, -/- lost interaction, ... state change.
- 3',5'-Cyclic AMP -> Rapgef2; Prkaca/Prkacb
- Rapgef2 -> Hras group (Hras, Kras, Nras, Rras, Rras2, Mras, 127681645 [NRAS])
- Hras group -> Braf/127682052 [BRAF]; Raf1; Araf
- Hras group is linked to Map3k1 (relation type not given)
- Araf -> Map2k1; Map2k2 (phosphorylation)
- Map2k2 phosphorylates Mapk1/Mapk3
- Mapk1/Mapk3 --- Lamtor3
- Mapk1/Mapk3 phosphorylates Mapt, Stmn1, Pla2g4e group (Pla2g4e, Pla2g4d, Pla2g4f, Pla2g4b, Pla2g4a), Mknk2/Mknk1, Rps6ka2 group (Rps6ka2, Rps6ka3, Rps6ka6, Rps6ka1), Elk1, Elk4 and the complex of Myc + Max/127683572 [MAX]
- Lamtor3 --- Map2k1; Map2k2
- Map2k1 phosphorylates Mapk1/Mapk3
- Rps6ka2 group phosphorylates Atf4
- Mknk2/Mknk1 phosphorylates Atf4
- Raf1 phosphorylates Map2k1 and Map2k2
- Braf/127682052 [BRAF] phosphorylates Map2k1 and Map2k2
- Map3k1 phosphorylates Chuk/Ikbkb/Ikbkg, Map2k4, Map2k1 and Map2k2
- Chuk/Ikbkb/Ikbkg ..> Nfkb1/Nfkb2/Rela
- Map2k4 --- Mapk8ip3; Crkl/Crk; Flna; Arrb1/Arrb2
- Map2k4 phosphorylates Mapk8/Mapk9/Mapk10
- Mapk8ip3 --- Map3k1
- Mapk8/Mapk9/Mapk10 --- Mapk8ip3; Crkl/Crk
- Mapk8/Mapk9/Mapk10 phosphorylates Jun/Fos, Jund, Elk1 and Tp53
- Mapk8/Mapk9/Mapk10 -| Nfatc1; Nfatc3 (phosphorylation)
- Prkaca/Prkacb phosphorylates Rap1a/Rap1b
- Rap1a/Rap1b -> Braf/127682052 [BRAF]
- Diacylglycerol -> Prkca/Prkcb/Prkcg; Prkaca/Prkacb
- Prkca/Prkcb/Prkcg phosphorylates Hras group and Raf1
- Cacna1a group (Cacna1a, Cacna1b, Cacna1c, Cacna1d, Cacna1e, Cacna1f, Cacna1g, Cacna1h, Cacna1i, Cacna1s, Cacna2d1, Cacna2d2, Cacna2d3, Cacna2d4, Cacnb1, Cacnb2, Cacng1, Cacng2, Cacng3, Cacng4, Cacng5, Cacng6, Cacng7, Cacng8) is linked to Rasgrf1/Rasgrf2 and Rasgrp1 group (Rasgrp1, Rasgrp2, Rasgrp3, Rasgrp4) via Calcium cation
- Rasgrp1 group -> Hras group
- Rasgrf1/Rasgrf2 -> Hras group
- Egf group (Egf, Tgfa, Ereg, Areg, Fgf1, Fgf2, Fgf10, Fgf20, Fgf22, Fgf16, Fgf8, Fgf6, Fgf7, Fgf17, Fgf9, Fgf3, Fgf4, Fgf18, Fgf5, Fgf19, Fgf21, Fgf23, Ngf, Bdnf, Ntf3, Ntf4, Ins, Igf1, Igf2, Pdgfa, Pdgfb, Pdgfc, Pdgfd, Csf1, Kitlg, Flt3lg, Vegfa, Vegfb, Pgf, Vegfc, Vegfd, Hgf, Angpt1, Angpt2, Angpt4, Efna2, Efna4, Efna3, Efna1, Efna5, Gdnf, Nrtn, Artn, Pspn, 127676302 [INS]) -> Egfr group (Egfr, Erbb2, Erbb3, Erbb4, Fgfr1, Fgfr2, Fgfr3, Fgfr4, Ngfr, Ntrk1, Ntrk2, Insr, Igf1r, Pdgfra, Pdgfrb, Csf1r, Kit, Flt3, Flt1, Flt4, Kdr, Met, Tek, Epha2, Ret)
- Gna12/Gng14/Gng12 -> Rasa2
- Rasa2 -| Hras group
- Sos2/Sos1 --- Grb2
- Sos2/Sos1 -> Hras group
- Grb2 --- Egfr group
- Nf1 -| Hras group
- Rasa1 -| Hras group
- Ptprr group (Ptprr, Ptpn5, Ptpn7, Dusp3) -| Mapk1/Mapk3 (dephosphorylation)
- Dusp1 group (Dusp1, Dusp4, Dusp16, Dusp2, Dusp5, Dusp7, Dusp8, Dusp6, Dusp10) -| Mapk1/Mapk3 (dephosphorylation)
- Hspa1a group (Hspa1a, Hspa1l, Hspa8, 127669519 [HSPA1_6_8]) -| Mapk8/Mapk9/Mapk10
- Ppp3ca group (Ppp3ca, Ppp3cb, Ppp3cc, Ppp3r2, Ppp3r1) dephosphorylates Nfatc1 and Nfatc3
- the complex of Elk4 + Elk1 => Fos
- Rac1 group (Rac1, Cdc42, Rac2, Rac3, 127680236 [CDC42]) -> Map3k1; Pak1/Pak2
- Pak1/Pak2 phosphorylates Map3k2/Map3k3
- Map4k4 phosphorylates Map3k1
- Map4k3 phosphorylates Map3k1
- Map3k9/Map3k10/Map3k21 phosphorylates Map2k7
- Map2k7 --- Mapk8ip3
- Map2k7 phosphorylates Mapk8/Mapk9/Mapk10
- Map3k8 phosphorylates Map3k14, Chuk/Ikbkb/Ikbkg, Map2k1 and Map2k2
- Map3k14 ..> Nfkb1/Nfkb2/Rela
- Map3k14 phosphorylates Chuk/Ikbkb/Ikbkg
- Ppm1a -| Map2k3; Map2k6; Map2k7; Map2k4 (dephosphorylation)
- Map2k6 phosphorylates Mapk12 group (Mapk12, Mapk11, Mapk14, Mapk13)
- Mapk12 group phosphorylates Atf2, Elk1, Tp53, Elk4, Ddit3, Max/127683572 [MAX], Mef2c, Mapkapk5, Mapkapk2/Mapkapk3, Rps6ka5/Rps6ka4 and Cdc25b
- Rps6ka5/Rps6ka4 phosphorylates Atf4
- Mapkapk2/Mapkapk3 phosphorylates Hspb1 and Atf4
- Mapkapk5 phosphorylates Hspb1
- Map2k3 phosphorylates Mapk12 group
- Mapk8ip1 --- Mapk8/Mapk9/Mapk10; Map2k7; Map3k11; Map4k1
- Map4k1 phosphorylates Map3k11
- Map3k11 --- Mapk8ip3
- Map3k11 phosphorylates Map2k7
- Dusp4 group (Dusp4, Dusp16, Dusp2, Dusp5, Dusp7, Dusp8, Dusp10) -| Mapk8/Mapk9/Mapk10; Mapk12 group (dephosphorylation)
- Mecom -| Mapk8/Mapk9/Mapk10
- Tnf -> Tnfrsf1a
- Tnfrsf1a is linked to Tradd (relation type not given)
- Tradd -> Traf2
- Tradd -> Casp3 (indirect effect)
- Casp3 -> Stk4; Pak1/Pak2; Map3k1
- Traf2 -> Map4k2; Map3k5; Map3k1; Tab1
- Tab1 -> Map3k7
- Map3k7 phosphorylates Map3k14, Chuk/Ikbkb/Ikbkg, Map2k3, Map2k6 and Nlk
- Map3k5 phosphorylates Map2k3 and Map2k6
- Il1a/Il1b -> Il1r1/Il1rap
- Il1r1/Il1rap -> Myd88
- Myd88 -> Irak1/Irak4/127692783 [IRAK1]
- Irak1/Irak4/127692783 [IRAK1] -> Traf6 (indirect effect)
- Traf6 --- Tab1
- Faslg -> Fas
- Fas -> Daxx
- Daxx -> Map3k5
- Tgfb1/Tgfb2/Tgfb3 -> Tgfbr2/Tgfbr1
- Tgfbr2/Tgfbr1 -> Daxx
- Lipopolysaccharide -> Cd14
- Cd14 ..> Tab1
- Map3k13 phosphorylates Map2k7
- Map3k20 phosphorylates Map2k7
- Map3k6 phosphorylates Map2k3 and Map2k6
- Akt2/Akt1/Akt3 -| Map3k5; Map2k4 (phosphorylation)
- Ptprr group -| Mapk8/Mapk9/Mapk10; Mapk12 group (dephosphorylation)
- Gadd45g/Gadd45b/Gadd45a -> Map3k4
- Map3k4 -> Map2k3; Map2k6 (phosphorylation)
- Tab2 --- Traf6
- Tab2 -> Map3k7
- Ecsit --- Traf6
- Taok3/Taok1/Taok2 -> Map2k3; Map2k6 (phosphorylation)
- Ppm1b -| Map3k7 (dephosphorylation)
- Ppp5c -| Map3k5 (dephosphorylation)
- Map2k5 phosphorylates Mapk7
- Mapk7 phosphorylates Nr4a1

Genes:
- Casp3 (127668739): caspase 3 [K02187; EC 3.4.22.56]
- Daxx (127669611): death-associated protein 6 [K02308]
- Nfkb1 (127682655): nuclear factor NF-kappa-B p105 subunit [K02580]
- Ngf (127682888): nerve growth factor, beta [K02582]
- Ngfr (127694796): tumor necrosis factor receptor superfamily member 16 [K02583]
- Prkca (127693343): classical protein kinase C alpha type [K02677; EC 2.7.11.13]
- Hras (127694304): (RefSeq) GTPase HRas isoform X1 [K02833]
- Sos2 (127687277): son of sevenless [K03099]
- Sos1 (127687639): son of sevenless [K03099]
- Tnf (127669947): tumor necrosis factor superfamily, member 2 [K03156]
- Tnfrsf1a (127679225): tumor necrosis factor receptor superfamily member 1A [K03158]
- Tradd (127671781): tumor necrosis factor receptor type 1-associated DEATH domain protein [K03171]
- Traf2 (127685067): TNF receptor-associated factor 2 [K03173; EC 2.3.2.27]
- Traf6 (127685661): TNF receptor-associated factor 6 [K03175; EC 2.3.2.27]
- Ntrk1 (127683170): neurotrophic tyrosine kinase receptor type 1 [K03176; EC 2.7.10.1]
- 127669519: heat shock 70 kDa protein 1A [K03283]
- Hspa1a (127669520): (RefSeq) heat shock 70 kDa protein 1A [K03283]
- Hspa1l (127669521): (RefSeq) heat shock 70 kDa protein 1-like [K03283]
- Hspa8 (127689212): (RefSeq) heat shock cognate 71 kDa protein [K03283]
- Cacna1a (127671541): voltage-dependent calcium channel P/Q type alpha-1A [K04344]
- Prkaca (127671704): (RefSeq) cAMP-dependent protein kinase catalytic subunit alpha [K04345; EC 2.7.11.11]
- Prkacb (127682569): (RefSeq) cAMP-dependent protein kinase catalytic subunit beta isoform X1 [K04345; EC 2.7.11.11]
- Gna12 (127673376): (RefSeq) guanine nucleotide-binding protein subunit alpha-12 [K04346]
- Gng14 (127672173): (RefSeq) putative guanine nucleotide-binding protein G(I)/G(S)/G(O) subunit gamma-14 [K04347]
- Gng12 (127678714): (RefSeq) guanine nucleotide-binding protein G(I)/G(S)/G(O) subunit gamma-12 [K04347]
- Ppp3ca (127682654): serine/threonine-protein phosphatase 2B catalytic subunit [K04348; EC 3.1.3.16]
- Ppp3cb (127690487): serine/threonine-protein phosphatase 2B catalytic subunit [K04348; EC 3.1.3.16]
- Ppp3cc (127691337): serine/threonine-protein phosphatase 2B catalytic subunit [K04348; EC 3.1.3.16]
- Rasgrf1 (127689610): Ras-specific guanine nucleotide-releasing factor 1 [K04349]
- Rasgrp1 (127685727): RAS guanyl-releasing protein 1 [K04350]
- Rasa1 (127667029): Ras GTPase-activating protein 1 [K04352]
- Rap1a (127682851): (RefSeq) ras-related protein Rap-1A isoform X1 [K04353]
- Bdnf (127684471): brain-derived neurotrophic factor [K04355]
- Ntf3 (127677666): neurotrophin 3 [K04356]
- Egf (127682699): epidermal growth factor [K04357]
- Fgf10 (127666841): fibroblast growth factor [K04358]
- Fgf20 (127668829): fibroblast growth factor [K04358]
- Fgf22 (127670874): fibroblast growth factor [K04358]
- Fgf16 (127675302): fibroblast growth factor [K04358]
- Fgf8 (127676395): fibroblast growth factor [K04358]
- Fgf6 (127677673): fibroblast growth factor [K04358]
- Fgf7 (127685849): fibroblast growth factor [K04358]
- Fgf17 (127690924): fibroblast growth factor [K04358]
- Fgf9 (127690937): fibroblast growth factor [K04358]
- Fgf3 (127693483): fibroblast growth factor [K04358]
- Fgf4 (127693512): fibroblast growth factor [K04358]
- Fgf18 (127695156): fibroblast growth factor [K04358]
- Fgf5 (127696574): fibroblast growth factor [K04358]
- Pdgfa (127672774): platelet-derived growth factor subunit A [K04359]
- Ntrk2 (127664650): neurotrophic tyrosine kinase receptor type 2 [K04360; EC 2.7.10.1]
- Egfr (127696026): (RefSeq) epidermal growth factor receptor [K04361; EC 2.7.10.1]
- Fgfr1 (127668903): fibroblast growth factor receptor 1 [K04362; EC 2.7.10.1]
- Pdgfra (127696005): platelet-derived growth factor receptor alpha [K04363; EC 2.7.10.1]
- Grb2 (127695574): growth factor receptor-bound protein 2 [K04364]
- Braf (127678509): B-Raf proto-oncogene serine/threonine-protein kinase [K04365; EC 2.7.11.1]
- 127682052: B-Raf proto-oncogene serine/threonine-protein kinase [K04365; EC 2.7.11.1]
- Raf1 (127679072): RAF proto-oncogene serine/threonine-protein kinase [K04366; EC 2.7.11.1]
- Map2k1 (127688925): mitogen-activated protein kinase kinase 1 [K04368; EC 2.7.12.2]
- Map2k2 (127670680): mitogen-activated protein kinase kinase 2 [K04369; EC 2.7.12.2]
- Lamtor3 (127682648): ragulator complex protein LAMTOR3 [K04370]
- Mapk1 (127665757): (RefSeq) mitogen-activated protein kinase 1 [K04371; EC 2.7.11.24]
- Mapk3 (127696363): (RefSeq) mitogen-activated protein kinase 3 [K04371; EC 2.7.11.24]
- Mknk2 (127670485): MAP kinase interacting serine/threonine kinase [K04372; EC 2.7.11.1]
- Mknk1 (127681101): MAP kinase interacting serine/threonine kinase [K04372; EC 2.7.11.1]
- Rps6ka2 (127674070): ribosomal protein S6 kinase alpha-1/2/3/6 [K04373; EC 2.7.11.1]
- Rps6ka3 (127674759): ribosomal protein S6 kinase alpha-1/2/3/6 [K04373; EC 2.7.11.1]
- Rps6ka6 (127675408): ribosomal protein S6 kinase alpha-1/2/3/6 [K04373; EC 2.7.11.1]
- Rps6ka1 (127681425): ribosomal protein S6 kinase alpha-1/2/3/6 [K04373; EC 2.7.11.1]
- Atf4 (127667893): cyclic AMP-dependent transcription factor ATF-4 [K04374]
- Elk1 (127675227): ETS domain-containing protein Elk-1 [K04375]
- Elk4 (127697897): ETS domain-containing protein Elk-4 [K04376]
- Myc (127667821): Myc proto-oncogene protein [K04377]
- Fos (127687102): proto-oncogene protein c-fos [K04379]
- Mapt (127695236): microtubule-associated protein tau [K04380]
- Stmn1 (127681443): stathmin 1 [K04381]
- Il1a (127685904): interleukin 1 alpha [K04383]
- Il1r1 (127692658): interleukin 1 receptor type I [K04386]
- Tgfbr2 (127688430): TGF-beta receptor type-2 [K04388; EC 2.7.11.30]
- Faslg (127697691): (RefSeq) tumor necrosis factor ligand superfamily member 6 [K04389]
- Fas (127688405): tumor necrosis factor receptor superfamily member 6 [K04390]
- Cd14 (127664229): (RefSeq) monocyte differentiation antigen CD14 [K04391]
- Rac1 (127673107): (RefSeq) ras-related C3 botulinum toxin substrate 1 [K04392]
- 127680236: cell division control protein 42 homolog [K04393]
- Cdc42 (127681499): (RefSeq) cell division control protein 42 homolog isoform X1 [K04393]
- Gadd45g (127664637): (RefSeq) growth arrest and DNA damage-inducible protein GADD45 gamma [K04402]
- Gadd45b (127670834): (RefSeq) growth arrest and DNA damage-inducible protein GADD45 beta [K04402]
- Gadd45a (127678710): (RefSeq) growth arrest and DNA damage-inducible protein GADD45 alpha [K04402]
- Tab1 (127668167): TAK1-binding protein 1 [K04403]
- Tab2 (127673552): TAK1-binding protein 2 [K04404]
- Ecsit (127689310): evolutionarily conserved signaling intermediate in Toll pathway [K04405]
- Map4k3 (127687644): mitogen-activated protein kinase kinase kinase kinase 3 [K04406; EC 2.7.11.1]
- Map4k4 (127692607): mitogen-activated protein kinase kinase kinase kinase 4 [K04407; EC 2.7.11.1]
- Map4k1 (127672147): mitogen-activated protein kinase kinase kinase kinase 1 [K04408; EC 2.7.11.1]
- Pak1 (127665772): (RefSeq) LOW QUALITY PROTEIN: serine/threonine-protein kinase PAK 1 [K04409; EC 2.7.11.1]
- Pak2 (127666326): p21-activated kinase 2 [K04410; EC 2.7.11.1]
- Stk4 (127686225): serine/threonine kinase 4 [K04411]
- Map4k2 (127691658): mitogen-activated protein kinase kinase kinase kinase 2 [K04414; EC 2.7.11.1]
- Map3k8 (127664708): mitogen-activated protein kinase kinase kinase 8 [K04415; EC 2.7.11.25]
- Map3k1 (127666543): mitogen-activated protein kinase kinase kinase 1 [K04416; EC 2.7.11.25]
- Map3k9 (127687164): mitogen-activated protein kinase kinase kinase 9 [K04417; EC 2.7.11.25]
- Map3k10 (127672750): mitogen-activated protein kinase kinase kinase 10 [K04418; EC 2.7.11.25]
- Map3k11 (127692193): mitogen-activated protein kinase kinase kinase 11 [K04419; EC 2.7.11.25]
- Map3k2 (127664199): mitogen-activated protein kinase kinase kinase 2 [K04420; EC 2.7.11.25]
- Map3k3 (127694950): mitogen-activated protein kinase kinase kinase 3 [K04421; EC 2.7.11.25]
- Map3k13 (127666181): mitogen-activated protein kinase kinase kinase 13 [K04422; EC 2.7.11.25]
- Map3k20 (127685458): sterile alpha motif and leucine zipper containing kinase AZK [K04424; EC 2.7.11.25]
- Map3k6 (127681406): mitogen-activated protein kinase kinase kinase 6 [K04425; EC 2.7.11.25]
- Map3k5 (127674176): mitogen-activated protein kinase kinase kinase 5 [K04426; EC 2.7.11.25]
- Map3k7 (127680606): mitogen-activated protein kinase kinase kinase 7 [K04427; EC 2.7.11.25]
- Map3k4 (127673618): mitogen-activated protein kinase kinase kinase 4 [K04428; EC 2.7.11.25]
- Taok3 (127673148): thousand and one amino acid protein kinase [K04429; EC 2.7.11.1]
- Taok1 (127695454): thousand and one amino acid protein kinase [K04429; EC 2.7.11.1]
- Taok2 (127696168): thousand and one amino acid protein kinase [K04429; EC 2.7.11.1]
- Map2k4 (127693731): mitogen-activated protein kinase kinase 4 [K04430; EC 2.7.12.2]
- Map2k7 (127672593): mitogen-activated protein kinase kinase 7 [K04431; EC 2.7.12.2]
- Map2k3 (127695182): mitogen-activated protein kinase kinase 3 [K04432; EC 2.7.12.2]
- Map2k6 (127694765): mitogen-activated protein kinase kinase 6 [K04433; EC 2.7.12.2]
- Mapk8ip1 (127685634): mitogen-activated protein kinase 8 interacting protein 1 [K04434]
- Mapk8ip3 (127693320): mitogen-activated protein kinase 8 interacting protein 3 [K04436]
- Flna (127674317): (RefSeq) filamin-A isoform X1 [K04437]
- Crkl (127665589): C-crk adapter molecule crk [K04438]
- Crk (127693706): C-crk adapter molecule crk [K04438]
- Arrb1 (127665449): beta-arrestin [K04439]
- Arrb2 (127694252): beta-arrestin [K04439]
- Mapk8 (127690613): mitogen-activated protein kinase 8/9/10 (c-Jun N-terminal kinase) [K04440; EC 2.7.11.24]
- Mapk9 (127693530): mitogen-activated protein kinase 8/9/10 (c-Jun N-terminal kinase) [K04440; EC 2.7.11.24]
- Mapk10 (127696261): mitogen-activated protein kinase 8/9/10 (c-Jun N-terminal kinase) [K04440; EC 2.7.11.24]
- Mapk12 (127667557): p38 MAP kinase [K04441; EC 2.7.11.24]
- Mapk11 (127667558): p38 MAP kinase [K04441; EC 2.7.11.24]
- Mapk14 (127669916): p38 MAP kinase [K04441; EC 2.7.11.24]
- Mapk13 (127669983): p38 MAP kinase [K04441; EC 2.7.11.24]
- Mapkapk5 (127672779): mitogen-activated protein kinase-activated protein kinase 5 [K04442; EC 2.7.11.1]
- Mapkapk2 (127697867): mitogen-activated protein kinase-activated protein kinase 2 [K04443; EC 2.7.11.1]
- Mapkapk3 (127688586): mitogen-activated protein kinase-activated protein kinase 3 [K04444; EC 2.7.11.1]
- Rps6ka5 (127687031): ribosomal protein S6 kinase alpha-5 [K04445; EC 2.7.11.1]
- Nfatc1 (127664017): nuclear factor of activated T-cells, cytoplasmic 1 [K04446]
- Jun (127680955): transcription factor AP-1 [K04448]
- Jund (127668632): transcription factor jun-D [K04449]
- Atf2 (127685475): cyclic AMP-dependent transcription factor ATF-2 [K04450]
- Tp53 (127694234): (RefSeq) cellular tumor antigen p53 isoform X1 [K04451]
- Ddit3 (127670885): DNA damage-inducible transcript 3 [K04452]
- 127683572: protein max-like [K04453]
- Max (127687210): (RefSeq) protein max isoform X1 [K04453]
- Mef2c (127667009): MADS-box transcription enhancer factor 2C [K04454]
- Hspb1 (127673082): (RefSeq) heat shock protein beta-1 [K04455]
- Akt2 (127672764): RAC serine/threonine-protein kinase [K04456; EC 2.7.11.1]
- Akt1 (127686902): RAC serine/threonine-protein kinase [K04456; EC 2.7.11.1]
- Akt3 (127697194): RAC serine/threonine-protein kinase [K04456; EC 2.7.11.1]
- Ppm1a (127687247): protein phosphatase 1A [K04457; EC 3.1.3.16]
- Ptprr (127671076): receptor-type tyrosine-protein phosphatase R [K04458; EC 3.1.3.48]
- Dusp4 (127668843): dual specificity protein phosphatase [K04459; EC 3.1.3.16, 3.1.3.48]
- Dusp16 (127679327): dual specificity protein phosphatase [K04459; EC 3.1.3.16, 3.1.3.48]
- Dusp2 (127685870): dual specificity protein phosphatase [K04459; EC 3.1.3.16, 3.1.3.48]
- Dusp5 (127685978): dual specificity protein phosphatase [K04459; EC 3.1.3.16, 3.1.3.48]
- Dusp7 (127688595): dual specificity protein phosphatase [K04459; EC 3.1.3.16, 3.1.3.48]
- Dusp8 (127693844): dual specificity protein phosphatase [K04459; EC 3.1.3.16, 3.1.3.48]
- Ppp5c (127676276): serine/threonine-protein phosphatase 5 [K04460; EC 3.1.3.16]
- Ppm1b (127687671): protein phosphatase 1B [K04461; EC 3.1.3.16]
- Mecom (127683437): (RefSeq) histone-lysine N-methyltransferase MECOM isoform X1 [K04462; EC 2.1.1.367]
- Map2k5 (127688933): mitogen-activated protein kinase kinase 5 [K04463; EC 2.7.12.2]
- Mapk7 (127693981): mitogen-activated protein kinase 7 [K04464; EC 2.7.11.24]
- Nr4a1 (127667810): nuclear receptor subfamily 4 group A member 1 [K04465]
- Map3k14 (127693803): mitogen-activated protein kinase kinase kinase 14 [K04466; EC 2.7.11.25]
- Chuk (127687060): inhibitor of nuclear factor kappa-B kinase subunit alpha [K04467; EC 2.7.11.10]
- Nlk (127693426): nemo like kinase [K04468; EC 2.7.11.24]
- Nfkb2 (127686523): nuclear factor of kappa light polypeptide gene enhancer in B-cells 2 [K04469]
- Il1b (127685905): interleukin 1 beta [K04519]
- 127676302: insulin [K04526]
- Ins (127678575): insulin [K04526]
- Insr (127672906): insulin receptor [K04527; EC 2.7.10.1]
- Tgfbr1 (127680783): TGF-beta receptor type-1 [K04674; EC 2.7.11.30]
- Il1rap (127666044): interleukin 1 receptor accessory protein [K04723]
- Myd88 (127688410): myeloid differentiation primary response protein MyD88 [K04729]
- Irak1 (127674889): interleukin-1 receptor-associated kinase 1 [K04730; EC 2.7.11.1]
- 127692783: interleukin-1 receptor-associated kinase 1 [K04730; EC 2.7.11.1]
- Irak4 (127667473): interleukin-1 receptor-associated kinase 4 [K04733; EC 2.7.11.1]
- Rela (127692218): transcription factor p65 [K04735]
- Cacna1b (127685028): voltage-dependent calcium channel N type alpha-1B [K04849]
- Cacna1c (127679108): voltage-dependent calcium channel L type alpha-1C [K04850]
- Cacna1d (127690805): voltage-dependent calcium channel L type alpha-1D [K04851]
- Cacna1e (127697257): voltage-dependent calcium channel R type alpha-1E [K04852]
- Cacna1f (127675539): voltage-dependent calcium channel L type alpha-1F [K04853]
- Cacna1g (127693780): voltage-dependent calcium channel T type alpha-1G [K04854]
- Cacna1h (127693920): voltage-dependent calcium channel T type alpha-1H [K04855]
- Cacna1i (127667568): voltage-dependent calcium channel T type alpha-1I [K04856]
- Cacna1s (127697637): voltage-dependent calcium channel L type alpha-1S [K04857]
- Cacna2d1 (127678288): voltage-dependent calcium channel alpha-2/delta-1 [K04858]
- Cacna2d2 (127688579): voltage-dependent calcium channel alpha-2/delta-2 [K04859]
- Cacna2d3 (127691028): voltage-dependent calcium channel alpha-2/delta-3 [K04860]
- Cacna2d4 (127679111): voltage-dependent calcium channel alpha-2/delta-4 [K04861]
- Cacnb1 (127694220): voltage-dependent calcium channel beta-1 [K04862]
- Cacnb2 (127664590): voltage-dependent calcium channel beta-2 [K04863]
- Cacng1 (127695217): voltage-dependent calcium channel gamma-1 [K04866]
- Cacng2 (127667811): voltage-dependent calcium channel gamma-2 [K04867]
- Cacng3 (127679178): voltage-dependent calcium channel gamma-3 [K04868]
- Cacng4 (127694235): voltage-dependent calcium channel gamma-4 [K04869]
- Cacng5 (127694326): voltage-dependent calcium channel gamma-5 [K04870]
- Cacng6 (127683316): voltage-dependent calcium channel gamma-6 [K04871]
- Cacng7 (127683333): voltage-dependent calcium channel gamma-7 [K04872]
- Cacng8 (127683326): voltage-dependent calcium channel gamma-8 [K04873]
- Erbb2 (127694575): (RefSeq) receptor tyrosine-protein kinase erbB-2 [K05083; EC 2.7.10.1]
- Erbb3 (127671054): receptor tyrosine-protein kinase erbB-3 [K05084; EC 2.7.10.1]
- Erbb4 (127691894): receptor tyrosine-protein kinase erbB-4 [K05085; EC 2.7.10.1]
- Igf1r (127667679): insulin-like growth factor 1 receptor [K05087; EC 2.7.10.1]
- Pdgfrb (127663737): platelet-derived growth factor receptor beta [K05089; EC 2.7.10.1]
- Csf1r (127663832): macrophage colony-stimulating factor 1 receptor [K05090; EC 2.7.10.1]
- Kit (127696112): proto-oncogene tyrosine-protein kinase Kit [K05091; EC 2.7.10.1]
- Flt3 (127672586): fms-related tyrosine kinase 3 [K05092; EC 2.7.10.1]
- Fgfr2 (127695260): fibroblast growth factor receptor 2 [K05093; EC 2.7.10.1]
- Fgfr3 (127696212): fibroblast growth factor receptor 3 [K05094; EC 2.7.10.1]
- Fgfr4 (127664842): fibroblast growth factor receptor 4 [K05095; EC 2.7.10.1]
- Flt1 (127672685): FMS-like tyrosine kinase 1 [K05096; EC 2.7.10.1]
- Flt4 (127693901): FMS-like tyrosine kinase 4 [K05097; EC 2.7.10.1]
- Kdr (127696048): kinase insert domain protein receptor [K05098; EC 2.7.10.1]
- Met (127678373): proto-oncogene tyrosine-protein kinase Met [K05099; EC 2.7.10.1]
- Epha2 (127681562): Eph receptor A2 [K05103; EC 2.7.10.1]
- Tek (127680952): endothelial-specific receptor tyrosine kinase [K05121; EC 2.7.10.1]
- Ret (127679102): proto-oncogene tyrosine-protein kinase Ret [K05126; EC 2.7.10.1]
- Vegfa (127692337): vascular endothelial growth factor A [K05448]
- Vegfc (127668441): vascular endothelial growth factor C/D [K05449]
- Vegfd (127675472): vascular endothelial growth factor C/D [K05449]
- Pdgfc (127683235): platelet derived growth factor C/D [K05450]
- Pdgfd (127689462): platelet derived growth factor C/D [K05450]
- Gdnf (127666970): glial cell derived neurotrophic factor [K05452]
- Csf1 (127682820): macrophage colony-stimulating factor 1 [K05453]
- Flt3lg (127669461): fms-related tyrosine kinase 3 ligand [K05454]
- Igf1 (127670511): insulin-like growth factor 1 [K05459]
- Hgf (127678287): hepatocyte growth factor [K05460]
- Kitlg (127670875): KIT ligand [K05461]
- Efna2 (127670352): (RefSeq) ephrin-A2 [K05462]
- Efna4 (127682296): (RefSeq) ephrin-A4 [K05462]
- Efna3 (127682297): (RefSeq) ephrin-A3 isoform X1 [K05462]
- Efna1 (127683107): (RefSeq) ephrin-A1 [K05462]
- Efna5 (127692900): (RefSeq) ephrin-A5 isoform X1 [K05462]
- Angpt1 (127667836): angiopoietin 1 [K05465]
- Angpt2 (127668917): angiopoietin 2 [K05466]
- Angpt4 (127686052): angiopoietin 4 [K05467]
- Cdc25b (127685941): (RefSeq) M-phase inducer phosphatase 2 isoform X1 [K05866; EC 3.1.3.48]
- Ppp3r2 (127679902): serine/threonine-protein phosphatase 2B regulatory subunit [K06268]
- Ppp3r1 (127696150): serine/threonine-protein phosphatase 2B regulatory subunit [K06268]
- Ikbkb (127668811): inhibitor of nuclear factor kappa-B kinase subunit beta [K07209; EC 2.7.11.10]
- Ikbkg (127675793): inhibitor of nuclear factor kappa-B kinase subunit gamma [K07210]
- Kras (127679399): (RefSeq) GTPase KRas isoform X1 [K07827]
- 127681645: LOW QUALITY PROTEIN: GTPase NRas-like [K07828]
- Nras (127682882): (RefSeq) GTPase NRas [K07828]
- Rras (127669573): (RefSeq) ras-related protein R-Ras [K07829]
- Rras2 (127697663): (RefSeq) ras-related protein R-Ras2 isoform X1 [K07830]
- Mras (127688675): (RefSeq) ras-related protein M-Ras [K07831]
- Rap1b (127671189): (RefSeq) ras-related protein Rap-1b [K07836]
- Rac2 (127667509): (RefSeq) ras-related C3 botulinum toxin substrate 2 [K07860]
- Rac3 (127694194): (RefSeq) ras-related C3 botulinum toxin substrate 3 isoform X1 [K07861]
- Rapgef2 (127683246): Rap guanine nucleotide exchange factor 2 [K08018]
- Nf1 (127694616): neurofibromin 1 [K08052]
- Rasa2 (127688696): Ras GTPase-activating protein 2 [K08053]
- Tgfa (127678044): transforming growth factor, alpha [K08774]
- Araf (127674830): A-Raf proto-oncogene serine/threonine-protein kinase [K08845; EC 2.7.11.1]
- Areg (127695865): amphiregulin [K09782]
- Ereg (127696331): epiregulin [K09784]
- Rasgrf2 (127666967): Ras-specific guanine nucleotide-releasing factor 2 [K12326]
- Rasgrp2 (127691506): RAS guanyl-releasing protein 2 [K12361]
- Rasgrp3 (127687587): RAS guanyl-releasing protein 3 [K12362]
- Rasgrp4 (127672075): RAS guanyl-releasing protein 4 [K12363]
- Ntf4 (127669304): neurotrophin 4 [K12457]
- Tgfb1 (127673103): transforming growth factor beta-1 [K13375]
- Tgfb2 (127697600): transforming growth factor beta-2 [K13376]
- Tgfb3 (127687097): transforming growth factor beta-3 [K13377]
- Igf2 (127678577): insulin-like growth factor 2 [K13769]
- Pla2g4e (127684557): cytosolic phospholipase A2 [K16342; EC 3.1.1.4]
- Pla2g4d (127684559): cytosolic phospholipase A2 [K16342; EC 3.1.1.4]
- Pla2g4f (127684560): cytosolic phospholipase A2 [K16342; EC 3.1.1.4]
- Pla2g4b (127685773): cytosolic phospholipase A2 [K16342; EC 3.1.1.4]
- Pla2g4a (127697488): cytosolic phospholipase A2 [K16342; EC 3.1.1.4]
- Rps6ka4 (127691466): ribosomal protein S6 kinase alpha-4 [K16510; EC 2.7.11.1]
- Vegfb (127691369): vascular endothelial growth factor B [K16858]
- Pgf (127688032): placenta growth factor [K16859]
- Nfatc3 (127672068): nuclear factor of activated T-cells, cytoplasmic 3 [K17333]
- Pdgfb (127667700): platelet-derived growth factor subunit B [K17386]
- Map3k21 (127671831): mitogen-activated protein kinase kinase kinase MLK4 [K17534; EC 2.7.11.25]
- Dusp3 (127694162): dual specificity protein phosphatase 3 [K17614; EC 3.1.3.16, 3.1.3.48]
- Ptpn5 (127682290): tyrosine-protein phosphatase non-receptor type 5 [K18018; EC 3.1.3.48]
- Ptpn7 (127697023): tyrosine-protein phosphatase non-receptor type 7 [K18019; EC 3.1.3.48]
- Fgf1 (127663940): fibroblast growth factor 1 [K18496]
- Fgf2 (127683399): fibroblast growth factor 2 [K18497]
- Prkcb (127696960): classical protein kinase C beta type [K19662; EC 2.7.11.13]
- Prkcg (127667109): classical protein kinase C gamma type [K19663; EC 2.7.11.13]
- Dusp10 (127697570): dual specificity protein phosphatase 10 [K20216; EC 3.1.3.16, 3.1.3.48]
- Dusp1 (127694747): dual specificity protein phosphatase 1 [K21278; EC 3.1.3.16, 3.1.3.48]
- Dusp6 (127670907): dual specificity protein phosphatase 6 [K21946; EC 3.1.3.16, 3.1.3.48]
- Fgf23 (127677675): fibroblast growth factor 23 [K22428]
- Fgf21 (127682358): fibroblast growth factor 21 [K22429]
- Fgf19 (127693504): fibroblast growth factor 19 [K22603]
- Nrtn (127692297): neurturin [K25414]
- Artn (127681163): artemin [K25415]
- Pspn (127692306): persephin [K25416]
